Regulon: Seita.5G115000 targets (part 2 of 2)
Species: Setaria italica
Database: PlantRegMap
Method: promoter motif matches that lie in conserved elements or pass the FunTFBS conservation filter

Targets with a motif in a conserved element, continued:
Seita.1G229100, Seita.3G343300, Seita.9G328800, Seita.5G467200, Seita.5G316600, Seita.7G123900, Seita.8G034300, Seita.9G213900, Seita.7G067000, Seita.5G464400, Seita.5G459300, Seita.5G405700, Seita.2G139100, Seita.1G060700, Seita.1G211400, Seita.5G388000, Seita.1G231600, Seita.1G020300, Seita.6G050300, Seita.3G270100, Seita.1G016100, Seita.2G048300, Seita.9G100900, Seita.9G007300, Seita.1G260300,
Seita.6G002500, Seita.7G082100, Seita.4G078300, Seita.2G142400, Seita.1G336000, Seita.1G376800, Seita.9G012700, Seita.9G009100, Seita.3G357900, Seita.4G048300, Seita.9G139200, Seita.8G160600, Seita.3G086700, Seita.8G160300, Seita.5G404700, Seita.1G351900, Seita.7G144000, Seita.4G277300, Seita.9G072700, Seita.4G057900, Seita.2G390800, Seita.9G574900, Seita.3G142500, Seita.3G210600, Seita.4G055000,
Seita.3G017800, Seita.9G023600, Seita.8G007700, Seita.8G183700, Seita.9G057600, Seita.5G229100, Seita.1G370900, Seita.2G304600, Seita.5G002200, Seita.5G342000, Seita.2G294300, Seita.7G206200, Seita.1G325100, Seita.6G068800, Seita.9G562900, Seita.9G546500, Seita.7G302100, Seita.9G572300, Seita.1G333500, Seita.8G101200, Seita.8G082900, Seita.9G513100, Seita.4G220700, Seita.5G424200, Seita.9G137200,
Seita.3G150000, Seita.2G250800, Seita.3G330300, Seita.4G054800, Seita.3G357400, Seita.5G114200, Seita.9G451600, Seita.1G104600, Seita.6G081100, Seita.4G003400, Seita.3G137300, Seita.7G202000, Seita.5G270800, Seita.9G285300, Seita.9G575000, Seita.2G136700, Seita.4G252800, Seita.1G350000, Seita.6G163300, Seita.6G245500, Seita.5G172700, Seita.9G095700, Seita.8G016800, Seita.1G334900, Seita.9G514100,
Seita.4G085400, Seita.2G366700, Seita.3G111600, Seita.3G055800, Seita.3G170000, Seita.1G328100, Seita.2G411100, Seita.5G158100, Seita.9G003700, Seita.1G169700, Seita.3G177600, Seita.2G035100, Seita.9G482700, Seita.5G029000, Seita.1G294300, Seita.5G350300, Seita.6G129400, Seita.2G293000, Seita.9G432500, Seita.4G060900, Seita.2G339100, Seita.5G317100, Seita.3G144800, Seita.6G238500, Seita.1G149200,
Seita.5G446800, Seita.9G026300, Seita.4G181600, Seita.1G287200, Seita.7G198600, Seita.9G076300, Seita.3G181800, Seita.6G234900, Seita.9G094900, Seita.2G368300, Seita.9G237800, Seita.4G224400, Seita.1G346400, Seita.1G358000, Seita.9G130800, Seita.5G214200, Seita.9G305100, Seita.3G214300, Seita.3G004200, Seita.3G370300, Seita.6G112000, Seita.9G531700, Seita.1G173100, Seita.9G499500, Seita.2G352800,
Seita.9G430300, Seita.3G167400, Seita.7G101300, Seita.5G206900, Seita.7G065900, Seita.9G445300, Seita.7G088900, Seita.5G336100, Seita.5G456700, Seita.9G497100, Seita.5G058600, Seita.9G063600, Seita.5G176600, Seita.5G464900, Seita.3G074700, Seita.2G329100, Seita.2G216900, Seita.9G428800, Seita.2G115200, Seita.9G252000, Seita.5G313700, Seita.3G137700, Seita.1G217100, Seita.8G021900, Seita.7G148900,
Seita.9G029900, Seita.6G145200, Seita.9G052000, Seita.7G240000, Seita.1G081200, Seita.5G275800, Seita.2G434900, Seita.6G084700, Seita.5G223700, Seita.9G321600, Seita.4G164000, Seita.9G521400, Seita.4G210900, Seita.1G069200, Seita.4G258100, Seita.2G014600, Seita.1G035100, Seita.8G203400, Seita.6G111500, Seita.9G114000, Seita.5G036900, Seita.5G105100, Seita.5G154500, Seita.7G128200, Seita.1G182400,
Seita.5G037400, Seita.2G425700, Seita.5G139900, Seita.4G095000, Seita.5G055000, Seita.2G139600, Seita.5G423900, Seita.5G105500, Seita.9G228900, Seita.1G126500, Seita.5G283100, Seita.2G249400, Seita.6G184600, Seita.2G419600, Seita.7G155600, Seita.3G024400, Seita.4G210400, Seita.9G541800, Seita.2G144100, Seita.9G559800, Seita.4G257200, Seita.9G088400, Seita.5G388700, Seita.7G233200, Seita.4G040200,
Seita.6G111100, Seita.7G075200, Seita.3G038900, Seita.6G143300, Seita.3G015700, Seita.5G104600, Seita.4G041700, Seita.9G381000, Seita.8G225700, Seita.5G090800, Seita.9G247000, Seita.2G322000, Seita.9G065100, Seita.5G141500, Seita.5G302700, Seita.1G278900, Seita.5G288800, Seita.9G119200, Seita.5G230200, Seita.3G023300, Seita.3G166300, Seita.7G281900, Seita.9G017700, Seita.8G066800, Seita.3G304800,
Seita.6G042200, Seita.5G222800, Seita.6G231300, Seita.8G016600, Seita.5G106200, Seita.3G252300, Seita.9G080000, Seita.7G322700, Seita.1G199300, Seita.7G220700, Seita.5G354600, Seita.4G173000, Seita.3G210000, Seita.4G092000, Seita.9G224700, Seita.7G259900, Seita.5G432300, Seita.4G202000, Seita.9G092000, Seita.9G000300, Seita.5G332000, Seita.3G104900, Seita.7G101800, Seita.8G092200, Seita.8G000500,
Seita.2G354800, Seita.5G145700, Seita.9G255600, Seita.8G081000, Seita.6G058700, Seita.3G259100, Seita.2G413800, Seita.1G376700, Seita.9G329100, Seita.2G209200, Seita.6G123100, Seita.1G330500, Seita.3G008500, Seita.5G349000, Seita.5G330700, Seita.9G090800, Seita.3G178600, Seita.3G201000, Seita.4G275700, Seita.2G350000, Seita.8G020200, Seita.6G187800, Seita.8G037400, Seita.2G361500, Seita.3G173600,
Seita.7G282400, Seita.4G202300, Seita.9G253700, Seita.4G057800, Seita.6G220600, Seita.4G277600, Seita.4G248800, Seita.8G193200, Seita.9G554300, Seita.2G207700, Seita.3G143200, Seita.7G289100, Seita.6G138500, Seita.4G283400, Seita.8G205700, Seita.2G019700, Seita.9G531000, Seita.7G322900, Seita.7G232800, Seita.7G284400, Seita.8G100700, Seita.2G243800, Seita.1G333200, Seita.2G421600, Seita.7G185900,
Seita.3G013100, Seita.7G067300, Seita.2G284200, Seita.2G055300, Seita.5G320600, Seita.1G329900, Seita.6G128200, Seita.7G191200, Seita.4G071000, Seita.9G172300, Seita.3G351300, Seita.5G100000, Seita.9G082800, Seita.9G505300, Seita.2G203500, Seita.2G306100, Seita.3G134400, Seita.9G352900, Seita.3G373100, Seita.1G130800, Seita.3G275300, Seita.2G332500, Seita.4G216600, Seita.7G267200, Seita.5G269200,
Seita.2G203600, Seita.1G309800, Seita.4G059400, Seita.2G136300, Seita.4G249100, Seita.4G077400, Seita.3G086100, Seita.6G075100, Seita.9G454600, Seita.5G469100, Seita.9G261900, Seita.9G090300, Seita.9G062400, Seita.3G016300, Seita.3G027700, Seita.6G130100, Seita.9G527300, Seita.9G440400, Seita.3G357800, Seita.5G135500, Seita.9G195800, Seita.9G180600, Seita.1G002100, Seita.7G305800, Seita.8G121000,
Seita.6G209400, Seita.1G193400, Seita.3G044300, Seita.9G098100, Seita.1G361100, Seita.4G208100, Seita.8G001000, Seita.9G156600, Seita.1G341300, Seita.2G172900, Seita.4G218100, Seita.4G238200, Seita.7G048200, Seita.9G231900, Seita.2G352700, Seita.7G249000, Seita.9G099500, Seita.5G229200, Seita.5G320200, Seita.6G218500, Seita.5G024000, Seita.5G295200, Seita.8G137600, Seita.9G579500, Seita.9G068300,
Seita.3G039200, Seita.2G354500, Seita.7G264700, Seita.5G087600, Seita.1G332500, Seita.2G176300, Seita.2G204000, Seita.5G395400, Seita.2G358100, Seita.4G277100, Seita.6G145400, Seita.9G063400, Seita.6G235500, Seita.5G465400, Seita.2G160100, Seita.5G063900, Seita.5G127100, Seita.3G295200, Seita.7G214900, Seita.9G384100, Seita.2G319000, Seita.3G099400, Seita.7G217400, Seita.2G422100, Seita.3G097700,
Seita.2G417100, Seita.9G015200, Seita.3G100800, Seita.9G485200, Seita.7G094300, Seita.6G162600, Seita.3G173900, Seita.3G239100, Seita.6G111600, Seita.8G180900, Seita.3G328400, Seita.5G042800, Seita.3G177500, Seita.6G124200, Seita.4G107800, Seita.3G025100, Seita.5G365600, Seita.6G092700, Seita.1G363900, Seita.3G387800, Seita.2G443400, Seita.2G141600, Seita.9G020800, Seita.5G274300, Seita.4G269100,
Seita.4G066800, Seita.2G131700, Seita.9G056000, Seita.3G336200, Seita.1G132900, Seita.9G100200, Seita.5G087300, Seita.3G310600, Seita.7G150800, Seita.2G387500, Seita.5G028100, Seita.8G048600, Seita.1G089500, Seita.9G445900, Seita.5G129200, Seita.3G013200, Seita.7G111500, Seita.1G105300, Seita.9G355300, Seita.3G226000, Seita.2G264000, Seita.2G185300, Seita.6G054800, Seita.5G423200, Seita.2G090500,
Seita.2G291100, Seita.8G158500, Seita.7G187600, Seita.3G196200, Seita.3G229200, Seita.6G095200, Seita.6G237500, Seita.7G218900, Seita.9G086400, Seita.6G211500, Seita.1G187200, Seita.2G235600, Seita.6G221400, Seita.1G202700, Seita.5G071300, Seita.1G350300, Seita.5G214100, Seita.7G039100, Seita.2G409600, Seita.3G079700, Seita.7G282900, Seita.4G188400, Seita.4G210300, Seita.9G543900, Seita.2G382200,
Seita.7G237000, Seita.5G120200, Seita.7G180300, Seita.3G389400, Seita.6G111000, Seita.2G149800, Seita.4G099000, Seita.4G059700, Seita.3G354200, Seita.7G283200, Seita.2G423500, Seita.7G089100, Seita.5G197900, Seita.2G357200, Seita.3G231300, Seita.3G172700, Seita.7G327900, Seita.6G068900, Seita.6G234800, Seita.9G512600, Seita.4G209500, Seita.5G310300, Seita.5G172800, Seita.5G117900, Seita.4G224500,
Seita.7G197000, Seita.5G210400, Seita.6G187500, Seita.5G256800, Seita.5G458200, Seita.6G180600, Seita.3G352700, Seita.3G015300, Seita.2G307700, Seita.4G271800, Seita.5G004700, Seita.7G187800, Seita.3G109900, Seita.9G431700, Seita.7G134600, Seita.9G046600, Seita.9G562100, Seita.1G058600, Seita.7G284500, Seita.2G307000, Seita.2G134300, Seita.1G359200, Seita.2G339000, Seita.6G021600, Seita.7G104600,
Seita.2G178900, Seita.3G388600, Seita.9G480300, Seita.6G146900, Seita.7G101400, Seita.9G018600, Seita.5G382200, Seita.5G129300, Seita.4G196400, Seita.9G411300, Seita.3G049600, Seita.J003800, Seita.5G048100, Seita.3G253200, Seita.7G068900, Seita.3G370700, Seita.4G226700, Seita.2G378600, Seita.2G098700, Seita.3G184600, Seita.7G264500, Seita.5G381700, Seita.1G137800, Seita.1G320000, Seita.9G549200,
Seita.9G528300, Seita.6G239000, Seita.9G131000, Seita.7G082900, Seita.2G007300, Seita.2G001300, Seita.2G294100, Seita.1G342500, Seita.5G358300, Seita.5G028600, Seita.7G279900, Seita.7G305900, Seita.2G398700, Seita.8G011800, Seita.9G076500, Seita.7G123800, Seita.7G220200, Seita.4G254600, Seita.7G132500, Seita.3G266300, Seita.9G404400, Seita.9G303700, Seita.3G408300, Seita.3G299700, Seita.3G349600,
Seita.9G467800, Seita.9G569200, Seita.5G401600, Seita.7G077200, Seita.7G171000, Seita.2G271500, Seita.4G142000, Seita.9G000200, Seita.3G150300, Seita.9G526300, Seita.1G102300, Seita.5G413400, Seita.7G328500, Seita.2G027900, Seita.3G169000, Seita.3G362700, Seita.2G417000, Seita.3G151800, Seita.6G087800, Seita.1G342100, Seita.9G244200, Seita.7G329400, Seita.5G195500, Seita.7G228500, Seita.7G077000,
Seita.4G069000, Seita.2G081900, Seita.9G575300, Seita.1G177000, Seita.2G108000, Seita.4G062500, Seita.3G276400, Seita.8G000600, Seita.1G314200, Seita.9G091300, Seita.5G218500, Seita.1G245400, Seita.1G046200, Seita.5G247600, Seita.4G212500, Seita.7G289000, Seita.7G005400, Seita.9G209000, Seita.5G411900, Seita.7G234700, Seita.7G110900, Seita.2G228600, Seita.7G262900, Seita.7G041700, Seita.6G100300,
Seita.3G026200, Seita.1G332200, Seita.2G271700, Seita.2G245600, Seita.9G174300, Seita.7G089700, Seita.9G314400, Seita.1G314300, Seita.3G344400, Seita.2G307100, Seita.9G524300, Seita.3G211600, Seita.3G065100, Seita.5G089500, Seita.3G206300, Seita.9G063100, Seita.1G367400, Seita.7G324100, Seita.3G193500, Seita.1G153000, Seita.4G186900, Seita.5G226300, Seita.9G557200, Seita.3G302600, Seita.9G130200,
Seita.9G441500, Seita.6G253600, Seita.3G081100, Seita.9G006100, Seita.2G303500, Seita.3G036800, Seita.5G344900, Seita.3G036300, Seita.3G180100, Seita.2G435700, Seita.2G380000, Seita.7G234200, Seita.8G109400, Seita.9G380800, Seita.6G076000, Seita.2G330900, Seita.7G258700, Seita.9G215000, Seita.4G042300, Seita.2G394500, Seita.2G393900, Seita.1G165500, Seita.4G188500, Seita.6G006900, Seita.7G131800,
Seita.9G065200, Seita.5G374500, Seita.9G515900, Seita.3G032000, Seita.9G493900, Seita.9G237100, Seita.1G334800, Seita.9G491400, Seita.4G104800, Seita.5G400600, Seita.7G313300, Seita.8G029100, Seita.5G461800, Seita.5G335300, Seita.2G426500, Seita.2G425300, Seita.3G207200, Seita.2G314500, Seita.3G053700, Seita.8G124400, Seita.9G544700, Seita.3G103200, Seita.5G306300, Seita.4G090200, Seita.9G152900,
Seita.2G139200, Seita.5G195300, Seita.1G044200, Seita.7G026800, Seita.6G193700, Seita.1G373500, Seita.7G287800, Seita.5G231300, Seita.6G220000, Seita.5G263600, Seita.6G029900, Seita.7G284600, Seita.5G350800, Seita.8G024900, Seita.9G358800, Seita.9G455600, Seita.9G137400, Seita.5G105000, Seita.2G003400, Seita.5G436700, Seita.3G133800, Seita.2G189800, Seita.4G261100, Seita.3G056700, Seita.3G286400,
Seita.7G226800, Seita.9G014300, Seita.7G127200, Seita.4G012500, Seita.7G046900, Seita.8G022000, Seita.3G002700, Seita.9G108900, Seita.5G261100, Seita.7G199500, Seita.5G390300, Seita.5G375300, Seita.9G413100, Seita.4G079200, Seita.3G106000, Seita.8G250300, Seita.9G413600, Seita.9G256300, Seita.1G057800, Seita.1G331900, Seita.3G056000, Seita.2G409900, Seita.7G100100, Seita.5G042900, Seita.2G037500,
Seita.6G187200, Seita.8G124500, Seita.6G050200, Seita.1G121500, Seita.9G224100, Seita.5G371400, Seita.9G425500, Seita.5G355400, Seita.8G227500, Seita.5G224400, Seita.3G386700, Seita.9G421200, Seita.5G003300, Seita.5G162900, Seita.9G501200, Seita.7G267100, Seita.1G072000, Seita.1G198000, Seita.9G153700, Seita.7G057600, Seita.9G501700, Seita.3G349700, Seita.4G267700, Seita.6G224900, Seita.2G322600,
Seita.5G291700, Seita.2G213400, Seita.3G089800, Seita.2G019800, Seita.2G285900, Seita.9G543500, Seita.8G229600, Seita.2G266600, Seita.7G014200, Seita.7G088100, Seita.5G416800, Seita.2G314400, Seita.9G214900, Seita.3G344200, Seita.7G170200, Seita.9G183600, Seita.9G280900, Seita.4G222300, Seita.8G107700, Seita.3G155000, Seita.9G068200, Seita.2G281500, Seita.4G235200, Seita.9G061300, Seita.9G067200,
Seita.5G371200, Seita.9G403000, Seita.6G221600, Seita.1G257200, Seita.3G256400, Seita.4G190400, Seita.7G295700, Seita.5G271300, Seita.7G057800, Seita.4G081200, Seita.1G152700, Seita.8G216000, Seita.2G051000, Seita.7G213300, Seita.5G189100, Seita.4G283500, Seita.8G138600, Seita.4G045800, Seita.1G173400, Seita.8G250700, Seita.4G142300, Seita.3G388900, Seita.2G193000, Seita.7G121200, Seita.5G037000,
Seita.9G417600, Seita.3G160500, Seita.1G168700, Seita.2G039400, Seita.4G057100, Seita.7G022500, Seita.5G154800, Seita.3G140600, Seita.3G317100, Seita.7G063800, Seita.5G356000, Seita.5G032200, Seita.7G056400, Seita.3G333700, Seita.1G364200, Seita.1G309900, Seita.4G260300, Seita.2G165700, Seita.5G327400, Seita.1G294200, Seita.1G331600, Seita.2G130200, Seita.4G261600, Seita.9G100100, Seita.3G150100,
Seita.9G009600, Seita.5G418000, Seita.5G350200, Seita.4G187200, Seita.6G231500, Seita.3G064400, Seita.9G165300, Seita.2G169600, Seita.5G241400, Seita.9G207400, Seita.6G101800, Seita.2G408900, Seita.4G096700, Seita.5G379600, Seita.5G255700, Seita.3G248600, Seita.3G112900, Seita.1G069900, Seita.9G171000, Seita.9G509600, Seita.2G059900, Seita.8G003900, Seita.7G209000, Seita.9G080500, Seita.2G014700,
Seita.4G110900, Seita.6G062600, Seita.4G057200, Seita.1G344300, Seita.7G099900, Seita.9G097700, Seita.2G271800, Seita.1G249400, Seita.6G227200, Seita.2G207600, Seita.4G271900, Seita.8G031100, Seita.9G579900, Seita.6G093300, Seita.3G194700, Seita.4G095200, Seita.7G096500, Seita.7G254400, Seita.1G236900, Seita.5G176400, Seita.2G361400, Seita.2G393500, Seita.3G327700, Seita.9G317100, Seita.6G141100,
Seita.8G163800, Seita.5G207000, Seita.6G171200, Seita.6G031300, Seita.2G291200, Seita.3G346300, Seita.3G137400, Seita.4G280400, Seita.3G355200, Seita.9G091200, Seita.9G307000, Seita.2G387400, Seita.9G407200, Seita.1G259400, Seita.5G311400, Seita.5G316500, Seita.5G390600, Seita.6G113200, Seita.6G204200, Seita.3G062600, Seita.9G305300, Seita.7G175500, Seita.3G209300, Seita.2G033000, Seita.1G338200,
Seita.1G361600, Seita.2G354100, Seita.6G085200, Seita.7G173000, Seita.7G185100, Seita.8G009000, Seita.4G004600, Seita.4G286400, Seita.2G124300, Seita.9G257200, Seita.2G373100, Seita.5G041000, Seita.8G163900, Seita.5G345600, Seita.1G239800, Seita.9G568100, Seita.1G238900, Seita.9G203600, Seita.2G264100, Seita.2G436200, Seita.5G290300, Seita.9G023400, Seita.4G199400, Seita.5G351500, Seita.1G355000,
Seita.1G004100, Seita.5G257000, Seita.5G229700, Seita.5G358800, Seita.1G116800, Seita.5G375500, Seita.9G501600, Seita.1G090100, Seita.1G240200, Seita.5G030400, Seita.4G240800, Seita.2G242300, Seita.5G069300, Seita.6G223200, Seita.2G262500, Seita.4G090300, Seita.3G348500, Seita.2G046200, Seita.5G310000, Seita.2G223600, Seita.2G379300, Seita.7G113000, Seita.6G084200, Seita.9G464400, Seita.7G142500,
Seita.1G156400, Seita.2G336700, Seita.1G068800, Seita.3G278900, Seita.7G268400, Seita.4G204200, Seita.3G297500, Seita.4G036600, Seita.9G119900, Seita.7G324300, Seita.3G129100, Seita.9G460400, Seita.4G283300, Seita.5G467000, Seita.3G003700, Seita.3G152400, Seita.3G030700, Seita.3G074200, Seita.5G332800, Seita.7G132000, Seita.1G199000, Seita.4G187800, Seita.2G125000, Seita.8G010800
